Aminoacyl-tRNA synthetases in Euzebya pacifica DY32-46

Genome GCF_003344865.1 (Actinomycetota); 21 of 26 orthologous groups present.

- AlaS, Alanyl-tRNA synthetase (COG0013; EC 6.1.1.7): DVS28_RS08625 (WP_114591098.1, 894 aa)
- ArgS, Arginyl-tRNA synthetase (COG0018; EC 6.1.1.19): DVS28_RS18590 (WP_114592797.1, 538 aa)
- AspS, Aspartyl-tRNA synthetase (COG0173; EC 6.1.1.12): DVS28_RS08400 (WP_114594065.1, 589 aa)
- CysS, Cysteinyl-tRNA synthetase (COG0215; EC 6.1.1.16): DVS28_RS06260 (WP_164710006.1, 381 aa), DVS28_RS10835 (WP_164710385.1, 428 aa), DVS28_RS16505 (WP_114592433.1, 486 aa)
- GatA, Asp-tRNAAsn/Glu-tRNAGln amidotransferase A subunit or related amidase (COG0154; EC 6.3.5.7): DVS28_RS06475 (WP_216826440.1, 488 aa), DVS28_RS10910 (WP_114591473.1, 455 aa), DVS28_RS13920 (WP_164710527.1, 472 aa), DVS28_RS17925 (WP_114592684.1, 500 aa)
- GatB, Asp-tRNAAsn/Glu-tRNAGln amidotransferase B subunit (COG0064): DVS28_RS17920 (WP_114592683.1, 478 aa)
- GatC, Asp-tRNAAsn/Glu-tRNAGln amidotransferase C subunit (COG0721): DVS28_RS17930 (WP_114592685.1, 99 aa)
- GRS1, Glycyl-tRNA synthetase (COG0423; EC 6.1.1.14): DVS28_RS15145 (WP_245973546.1, 481 aa)
- HisS, Histidyl-tRNA synthetase (COG0124; EC 6.1.1.21): DVS28_RS08375 (WP_114591055.1, 417 aa)
- IleS, Isoleucyl-tRNA synthetase (COG0060; EC 6.1.1.5): DVS28_RS04365 (WP_114590374.1, 1063 aa), DVS28_RS14465 (WP_281273476.1, 1063 aa)
- LeuS, Leucyl-tRNA synthetase (COG0495; EC 6.1.1.4): DVS28_RS11460 (WP_114591567.1, 883 aa)
- LysU, Lysyl-tRNA synthetase (class II) (COG1190; EC 6.1.1.6): DVS28_RS20120 (WP_114593062.1, 520 aa)
- MetG, Methionyl-tRNA synthetase (COG0143; EC 6.1.1.10): DVS28_RS19520 (WP_114592962.1, 570 aa)
- PheS, Phenylalanyl-tRNA synthetase alpha subunit (COG0016; EC 6.1.1.20): DVS28_RS08980 (WP_216826499.1, 357 aa)
- PheT, Phenylalanyl-tRNA synthetase beta subunit (COG0072; EC 6.1.1.20): DVS28_RS08985 (WP_114591151.1, 805 aa)
- ProS, Prolyl-tRNA synthetase (COG0442; EC 6.1.1.15): DVS28_RS14830 (WP_216826053.1, 590 aa)
- SerS, Seryl-tRNA synthetase (COG0172; EC 6.1.1.11): DVS28_RS02585 (WP_114593951.1, 424 aa)
- TrpS, Tryptophanyl-tRNA synthetase (COG0180; EC 6.1.1.2): DVS28_RS04195 (WP_216826381.1, 327 aa)
- TyrS, Tyrosyl-tRNA synthetase (COG0162; EC 6.1.1.1): DVS28_RS15865 (WP_114592325.1, 428 aa)
- ThrS, Threonyl-tRNA synthetase (COG0441; EC 6.1.1.3): DVS28_RS08145 (WP_216826476.1, 667 aa), DVS28_RS14795 (WP_216826052.1, 421 aa)
- ValS, Valyl-tRNA synthetase (COG0525; EC 6.1.1.9): DVS28_RS07365 (WP_114590886.1, 874 aa)
Not found in this genome: AsnS (COG0017), GlyS (COG0751), GlyQ (COG0752), LysS (COG1384), SepRS (COG2024)
